Protein ubiquitination in Apis cerana cerana

Class: Protein modification. Proteins placed by automatic annotation (unreviewed entries).

Other members. Genes: APICC_01820 (A0A2A3E0R1), APICC_05185 (A0A2A3E0V4), APICC_04908 (A0A2A3E1R8), APICC_09516 (A0A2A3E3C9), APICC_04006 (A0A2A3E3G7), APICC_01457 (A0A2A3E499), APICC_01450 (A0A2A3E4H1), APICC_01103 (A0A2A3E4X3), APICC_01092 (A0A2A3E533), APICC_04017 (A0A2A3E569), APICC_04269 (A0A2A3E664), APICC_09931 (A0A2A3E6F4), APICC_04163 (A0A2A3E719), APICC_04152 (A0A2A3E855), APICC_00306 (A0A2A3EB25), APICC_00248 (A0A2A3EBT0), APICC_09145 (A0A2A3EBV2), APICC_03360 (A0A2A3EBY3), APICC_03342 (A0A2A3EC19), APICC_03401 (A0A2A3ED50), APICC_08851 (A0A2A3EE26), APICC_04346 (A0A2A3EEH5), APICC_02934 (A0A2A3EFA5), APICC_01042 (A0A2A3EFL3), APICC_02793 (A0A2A3EFY4), APICC_07103 (A0A2A3EI13), APICC_08644 (A0A2A3EIF1), APICC_05804 (A0A2A3EJY2), APICC_05695 (A0A2A3EK04), APICC_05503 (A0A2A3EKB8), APICC_05445 (A0A2A3EL43), APICC_05323 (A0A2A3ELM7), APICC_09416 (A0A2A3EMJ6), APICC_00077 (A0A2A3ENC2), APICC_03970 (A0A2A3ENS4), APICC_08587 (A0A2A3ENW3), APICC_00588 (A0A2A3EPB8), APICC_00592 (A0A2A3EPK1), APICC_03744 (A0A2A3EPK2), APICC_01281 (A0A2A3EQ11), APICC_00589 (A0A2A3EQ72), APICC_05607 (A0A2A3EQV6), APICC_03135 (A0A2A3ER31), APICC_00091 (A0A2A3ES08), APICC_03137 (A0A2A3ESH7), APICC_02371 (A0A2A3ESZ3), APICC_03169 (A0A2A3ET77), APICC_01258 (A0A2A3ETN6)
